A KEGG organism pathway
Organism: Sanguibacter sp. HDW7 (Prokaryotes > Bacteria > Actinomycetota > Sanguibacter)
The steps and any description are KEGG's general ones. This genome's genes are matched to them by orthology.

## Reactions
* (6Z,9Z,12Z,15Z,18Z,21Z)-Tetracosahexaenoyl-CoA => (2E,6Z,9Z,12Z,15Z,18Z,21Z)-Tetracosaheptaenoyl-CoA. (6Z,9Z,12Z,15Z,18Z,21Z)-Tetracosahexaenoyl-CoA + Oxygen <=> (2E,6Z,9Z,12Z,15Z,18Z,21Z)-Tetracosaheptaenoyl-CoA + Hydrogen peroxide (R07934, EC 1.3.3.6). Catalysed by acyl-CoA oxidase: G7063_13495.
* (6Z,9Z,12Z,15Z,18Z)-Tetracosapentaenoyl-CoA => (2E,6Z,9Z,12Z,15Z,18Z)-Tetracosahexaenoyl-CoA. (6Z,9Z,12Z,15Z,18Z)-Tetracosapentaenoyl-CoA + Oxygen <=> (2E,6Z,9Z,12Z,15Z,18Z)-Tetracosahexaenoyl-CoA + Hydrogen peroxide (R07950, EC 1.3.3.6). Catalysed by acyl-CoA oxidase: G7063_13495.
* Palmitoyl-CoA => Hexadecanoic acid. Palmitoyl-CoA + H2O <=> CoA + Hexadecanoic acid (R01274, EC 3.1.2.2, 3.1.2.20, 3.1.2.-). Catalysed by acyl-CoA thioesterase I: G7063_10645; acyl-CoA thioesterase II: G7063_05530.

This pathway is Biosynthesis of unsaturated fatty acids - Sanguibacter sp. HDW7.
KEGG pathway sanw01040
Class: Metabolism > Lipid metabolism
